EMBL GEMs Amycolatopsis saalfeldensis DSM 44993: Butanoate metabolism
Organism: Amycolatopsis saalfeldensis DSM 44993
3 reactions and 3 genes.
The model file names no subsystems; reactions are grouped by the subsystem or pathway that their identifiers have in BiGG, VMH, KEGG or MetaCyc, so a group may be only a fragment of its pathway.

1. Acetoin dehydrogenase (ACTD), EC 1.1.1.303
   Nicotinamide adenine dinucleotide + R Acetoin -> H+ + Nicotinamide adenine dinucleotide - reduced + Diacetyl  (cytosol)
   Genes: WP_091620940.1

2. Acetoin dehydrogenase (ACTDa)
   Nicotinamide adenine dinucleotide phosphate + R Acetoin -> H+ + Nicotinamide adenine dinucleotide phosphate - reduced + Diacetyl  (cytosol)
   Genes: WP_091620940.1

3. HCO3 equilibration reaction (HCO3E), EC 4.2.1.1
   CO2 + H2O <-> H+ + Bicarbonate  (cytosol)
   Genes: WP_091615711.1 or WP_091617553.1 (can also be spontaneous)